Phospholipid metabolism in Mycobacterium vicinigordonae

Class: Lipid metabolism. Proteins placed by automatic annotation (unreviewed entries).

Other members. Genes: H0P51_14680 (A0A7D6E1D3), pgsA (H0P51_10890, A0A7D6E5H3)
